Retinol metabolism in Asarcornis scutulata

Class: Cofactor metabolism. Proteins placed by automatic annotation (unreviewed entries).

Member: NADP-retinol dehydrogenase (EC 1.1.1.300). Genes: Rdh10 (ASASCU_R09785, A0A7K7KQC0)
  all-trans-retinol + NADP(+) = all-trans-retinal + NADPH + H(+) [RHEA:25033]
